Polypeptide chain elongation in Rubellimicrobium roseum

Class: Protein biosynthesis. Proteins placed by automatic annotation (unreviewed entries).

Other members. Genes: efp (FHG71_07255, A0A5C4NEB0), efp (FHG71_01495, A0A5C4NJS3)
